Glycolysis in Flavobacterium arcticum

Class: Carbohydrate degradation. Proteins placed by automatic annotation (unreviewed entries).

Sub-pathway: D-glyceraldehyde 3-phosphate and glycerone phosphate from D-glucose
Step 2 of 4: glucose-6-phosphate isomerase (EC 5.3.1.9). Genes: pgi (DVK85_06870, A0A345HBM0)
  alpha-D-glucose 6-phosphate = beta-D-fructose 6-phosphate [RHEA:11816]
Step 3 of 4: 6-phosphofructokinase (EC 2.7.1.11). Genes: pfkA (DVK85_11345, A0A345HDY4)
  beta-D-fructose 6-phosphate + ATP = beta-D-fructose 1,6-bisphosphate + ADP + H(+) [RHEA:16109]
Step 4 of 4: fructose-bisphosphate aldolase (EC 4.1.2.13). Genes: DVK85_03450 (A0A345H9S5)
  beta-D-fructose 1,6-bisphosphate = D-glyceraldehyde 3-phosphate + dihydroxyacetone phosphate [RHEA:14729]

Sub-pathway: D-glyceraldehyde 3-phosphate from glycerone phosphate
Step 1 of 1: triose-phosphate isomerase (EC 5.3.1.1). Genes: tpiA (DVK85_08710, A0A345HCJ4)
  D-glyceraldehyde 3-phosphate = dihydroxyacetone phosphate [RHEA:18585]

Sub-pathway: pyruvate from D-glyceraldehyde 3-phosphate
Step 2 of 5: phosphoglycerate kinase (EC 2.7.2.3). Genes: pgk (DVK85_05140, A0A345HAN9)
  (2R)-3-phosphoglycerate + ATP = (2R)-3-phospho-glyceroyl phosphate + ADP [RHEA:14801]
Step 3 of 5: phosphoglycerate mutase (2,3-diphosphoglycerate-dependent) (EC 5.4.2.11); phosphoglycerate mutase (2,3-diphosphoglycerate-independent) (EC 5.4.2.12). Genes: gpmI (DVK85_08190, A0A345HCB0)
  (2R)-2-phosphoglycerate = (2R)-3-phosphoglycerate [RHEA:15901]
Step 4 of 5: phosphopyruvate hydratase (EC 4.2.1.11). Genes: eno (DVK85_02655, A0A345H9C4)
  (2R)-2-phosphoglycerate = phosphoenolpyruvate + H2O [RHEA:10164]
Step 5 of 5: pyruvate kinase (EC 2.7.1.40). Genes: pyk (DVK85_06990, A0A345HBP2)
  pyruvate + ATP = phosphoenolpyruvate + ADP + H(+) [RHEA:18157]
